A KEGG organism pathway
Organism: Sinomonas puerhi (Prokaryotes > Bacteria > Actinomycetota > Sinomonas)
Derived from the reference map by orthology, which does not show that the pathway is active here.

[Reactions]
- L-Tryptophan => L-Formylkynurenine. L-Tryptophan + Oxygen <=> L-Formylkynurenine (R00678, EC 1.13.11.11). Catalysed by tryptophan 2,3-dioxygenase: kynA (AB5L97_00740).
- 3-Hydroxy-L-kynurenine => 3-Hydroxyanthranilate. 3-Hydroxy-L-kynurenine + H2O <=> 3-Hydroxyanthranilate + L-Alanine (R02668, EC 3.7.1.3). Catalysed by kynureninase: AB5L97_00745.
- 3-Hydroxyanthranilate => Cinnavalininate. 2 3-Hydroxyanthranilate + 4 Oxygen <=> Cinnavalininate + 2 Superoxide + 2 Hydrogen peroxide + 2 H+ (R02670, EC 1.11.1.21, 1.11.1.6). Catalysed by catalase: AB5L97_14500; catalase-peroxidase: katG (AB5L97_14595).
- Indole-3-acetaldehyde => Indole-3-acetate. Indole-3-acetaldehyde + NAD+ + H2O <=> Indole-3-acetate + NADH + H+ (R02678, EC 1.2.1.3). Catalysed by aldehyde dehydrogenase (NAD+): AB5L97_18405.
- (Indol-3-yl)acetamide => Indole-3-acetate. (Indol-3-yl)acetamide + H2O <=> Indole-3-acetate + Ammonia (R03096, EC 3.5.1.4). Catalysed by amidase: AB5L97_01150.
- L-Formylkynurenine => Formylanthranilate. L-Formylkynurenine + H2O <=> Formylanthranilate + L-Alanine (R03936, EC 3.7.1.3). Catalysed by kynureninase: AB5L97_00745.
- L-Kynurenine => Anthranilate. L-Kynurenine + H2O <=> Anthranilate + L-Alanine (R00987, EC 3.7.1.3). Catalysed by kynureninase: AB5L97_00745.
- 2-Oxoadipate => Glutaryl-CoA. 2-Oxoadipate + CoA + NAD+ <=> Glutaryl-CoA + CO2 + NADH + H+ (R01933, EC 1.2.1.-). Catalysed by dihydrolipoyl dehydrogenase: lpdA (AB5L97_08425).
- Glutaryl-CoA => Crotonoyl-CoA. Glutaryl-CoA + Electron-transferring flavoprotein <=> Crotonoyl-CoA + Reduced electron-transferring flavoprotein + CO2 (R02488, EC 1.3.8.6). Catalysed by glutaryl-CoA dehydrogenase: AB5L97_01065, AB5L97_01080, AB5L97_02325, AB5L97_07095, AB5L97_14135, AB5L97_16080, AB5L97_16950, AB5L97_17165.
- Crotonoyl-CoA => (S)-3-Hydroxybutanoyl-CoA. (S)-3-Hydroxybutanoyl-CoA <=> Crotonoyl-CoA + H2O (R03026, EC 4.2.1.17). Catalysed by enoyl-CoA hydratase: AB5L97_19045.
- Acetoacetyl-CoA => Acetyl-CoA. 2 Acetyl-CoA <=> CoA + Acetoacetyl-CoA (R00238, EC 2.3.1.9). Catalysed by acetyl-CoA C-acetyltransferase: AB5L97_09210, AB5L97_09390, AB5L97_13915, AB5L97_14125, AB5L97_15300.
- 5-Hydroxyindoleacetaldehyde => 5-Hydroxyindoleacetate. 5-Hydroxyindoleacetaldehyde + NAD+ + H2O <=> 5-Hydroxyindoleacetate + H+ + NADH (R04903, EC 1.2.1.3). Catalysed by aldehyde dehydrogenase (NAD+): AB5L97_18405.

The pathway described above: Tryptophan metabolism - Sinomonas puerhi
KEGG pathway spue00380
Class: Metabolism > Amino acid metabolism
